Organism: Mus musculus (translated from human by orthology)
Evidence: text mining, prediction, high-throughput screens or automatic expansion of pathway diagrams; not curated as such by hand

Text-mined or predicted regulation:
1. Cebpg (CCAAT/enhancer-binding protein gamma) induces transcription of [this gene product] [ExTRI; PMID 12183449, 21289291]
2. Hnf4a (Hepatocyte nuclear factor 4-alpha) induces transcription of [this gene product] [ExTRI, PAZAR, DoRothEA confidence D; PMID 12183449, 23438894]
3. Atoh8 (Transcription factor Atoh8) induces transcription of [this gene product] [ExTRI; PMID 24236640]
4. Cebpb (CCAAT/enhancer-binding protein beta) induces transcription of [this gene product] [ExTRI, GEREDB; PMID 19652026]
5. Creb3l3 (Cyclic AMP-responsive element-binding protein 3-like protein 3) induces transcription of [this gene product] [ExTRI; PMID 24361124]
6. Ddit3 (DDIT3 upstream open reading frame protein) induces transcription of [this gene product] [GEREDB; PMID 18166355]
7. Ddit3 (DNA damage-inducible transcript 3 protein) induces transcription of [this gene product] [GEREDB; PMID 18166355]
8. Klf10 (Krueppel-like factor 10) induces transcription of [this gene product] [GEREDB; PMID 17689119]
9. Mtf1 (Metal regulatory transcription factor 1) induces transcription of [this gene product] [GEREDB; PMID 20026331]
10. Rela (Transcription factor p65) induces transcription of [this gene product] [ExTRI; PMID 16494782]
11. Smad1 (SMAD family member 1) induces transcription of [this gene product] [ExTRI; PMID 18026094]
12. Stat1 induces transcription of [this gene product] [ExTRI, GEREDB; PMID 19652026]
13. Usf1 (Upstream stimulatory factor 1) induces transcription of [this gene product] [GEREDB; PMID 16902156]
14. Vdr (Vitamin D3 receptor) induces transcription of [this gene product] [ExTRI; PMID 24204002]
15. Zgpat (Zinc finger CCCH-type with G patch domain-containing protein) induces transcription of [this gene product] [ExTRI; PMID 16902156]
16. Transcription factors without a cited paper, each regulates transcription of [this gene product]: Chd2, E2f6, Egr1, Ep300, Fos, Gabpa, Gata1, Gata2, Hdac2, Hey1, Irf1, Jun, Jund, Max, Myc, Rad21, Rxra, Srf, Tal1, Yy1 [ENCODE-distal]; Spi1 [ARACNe-GTEx, ENCODE-distal, PAZAR, DoRothEA confidence D]

Target: Hamp
Identifier: Q9EQ21
Protein name: Hepcidin